Glycine biosynthesis in Dietzia timorensis

Class: Amino-acid biosynthesis. Proteins placed by automatic annotation (unreviewed entries).

Sub-pathway: glycine from L-serine
Step 1 of 1: glycine hydroxymethyltransferase (EC 2.1.2.1). Genes: glyA (BJL86_2125, A0A173LQ56)
  (6R)-5,10-methylene-5,6,7,8-tetrahydrofolate + glycine + H2O = (6S)-5,6,7,8-tetrahydrofolate + L-serine [RHEA:15481]
